One subsystem of EMBL GEMs Brochothrix campestris FSL F6 1037, a genome-scale metabolic model of Brochothrix campestris FSL F6 1037: 14 reactions and 4 genes.
The model file names no subsystems; reactions are grouped by the subsystem or pathway that their identifiers have in BiGG, VMH, KEGG or MetaCyc, so a group may be only a fragment of its pathway.

reaction | equation | compartment | EC | gene rule | PMID
2-acyl-glycerophospho-ethanolamine acyltransferase (n-C12:0) | 2-Acyl-sn-glycero-3-phosphoethanolamine (n-C12:0) + ATP + Dodecanoate (n-C12:0) => AMP + Phosphatidylethanolamine (didodecanoyl, n-C12:0) + Diphosphate | cytosol | - | - | -
2-acyl-glycerophospho-ethanolamine acyltransferase (n-C14:0) | 2-Acyl-sn-glycero-3-phosphoethanolamine (n-C14:0) + ATP + Tetradecanoate (n-C14:0) => AMP + Phosphatidylethanolamine (ditetradecanoyl, n-C14:0) + Diphosphate | cytosol | - | - | -
2-acyl-glycerophospho-ethanolamine acyltransferase (n-C16:0) | 2-Acyl-sn-glycero-3-phosphoethanolamine (n-C16:0) + ATP + Hexadecanoate (n-C16:0) => AMP + Phosphatidylethanolamine (dihexadecanoyl, n-C16:0) + Diphosphate | cytosol | 2.3.1.40 | - | -
2-acyl-glycerophospho-ethanolamine acyltransferase (n-C16:1) | 2-Acyl-sn-glycero-3-phosphoethanolamine (n-C16:1) + ATP + Hexadecenoate (n-C16:1) => AMP + Phosphatidylethanolamine (dihexadec-9enoyl, n-C16:1) + Diphosphate | cytosol | - | - | -
2-acyl-glycerophospho-ethanolamine acyltransferase (n-C18:0) | 2-Acyl-sn-glycero-3-phosphoethanolamine (n-C18:0) + ATP + Octadecanoate (n-C18:0) => AMP + Phosphatidylethanolamine (dioctadecanoyl, n-C18:0) + Diphosphate | cytosol | 2.3.1.40 | - | -
2-acyl-glycerophospho-ethanolamine acyltransferase (n-C18:1) | 2-Acyl-sn-glycero-3-phosphoethanolamine (n-C18:1) + ATP + Octadecenoate (n-C18:1) => AMP + Phosphatidylethanolamine (dioctadec-11-enoyl, n-C18:1) + Diphosphate | cytosol | - | - | -
Glycerophosphodiester phosphodiesterase (Glycerophosphoglycerol) | Glycerophosphoglycerol + H2O => Glycerol + Glycerol 3-phosphate + H+ | cytosol | 3.1.4.46 | WP_035315215.1 or WP_084038362.1 or WP_084038452.1 | -
Glycerol-3-phosphate dehydrogenase (NAD) | Glycerol 3-phosphate + NAD+ <=> Dihydroxyacetone phosphate + H+ + NADH | cytosol | 1.1.1.94 | WP_035313463.1 | -
Phospholipase A1 (phosphatidylethanolamine, n-C12:0) (periplasm) | H2O + Phosphatidylethanolamine (didodecanoyl, n-C12:0) => 2-Acyl-sn-glycero-3-phosphoethanolamine (n-C12:0) + Dodecanoate (n-C12:0) + H+ | periplasm | - | - | -
Phospholipase A1 (phosphatidylethanolamine, n-C14:0) (periplasm) | H2O + Phosphatidylethanolamine (ditetradecanoyl, n-C14:0) => 2-Acyl-sn-glycero-3-phosphoethanolamine (n-C14:0) + H+ + Tetradecanoate (n-C14:0) | periplasm | - | - | -
Phospholipase A1 (phosphatidylethanolamine, n-C16:0) (periplasm) | H2O + Phosphatidylethanolamine (dihexadecanoyl, n-C16:0) => 2-Acyl-sn-glycero-3-phosphoethanolamine (n-C16:0) + H+ + Hexadecanoate (n-C16:0) | periplasm | 3.1.1.32 | - | -
Phospholipase A1 (phosphatidylethanolamine, n-C16:1) (periplasm) | H2O + Phosphatidylethanolamine (dihexadec-9enoyl, n-C16:1) => 2-Acyl-sn-glycero-3-phosphoethanolamine (n-C16:1) + H+ + Hexadecenoate (n-C16:1) | periplasm | - | - | -
Phospholipase A1 (phosphatidylethanolamine, n-C18:0) (periplasm) | H2O + Phosphatidylethanolamine (dioctadecanoyl, n-C18:0) => 2-Acyl-sn-glycero-3-phosphoethanolamine (n-C18:0) + H+ + Octadecanoate (n-C18:0) | periplasm | 3.1.1.32 | - | -
Phospholipase A1 (phosphatidylethanolamine, n-C18:1) (periplasm) | H2O + Phosphatidylethanolamine (dioctadec-11-enoyl, n-C18:1) => 2-Acyl-sn-glycero-3-phosphoethanolamine (n-C18:1) + H+ + Octadecenoate (n-C18:1) | periplasm | - | - | -

Subsystem: Glycerophospholipid metabolism